Purine catabolism in Christensenella massiliensis Marseille P2438
Subsystem of AGORA2 Christensenella massiliensis Marseille P2438, a genome-scale metabolic model of Christensenella massiliensis Marseille P2438, version 2.01. It holds 7 reactions and 4 genes.

1. 5aizc decarboxylase, EC 4.1.1.21
   5-amino-1-(5-phospho-D-ribosyl)imidazole-4-carboxylate + H+ -> 5-amino-1-(5-phospho-D-ribosyl)imidazole + CO2  (cytosol)
   Genes: (unknown gene and BN6468_RS10105) or BN6468_RS10105

2. Purine-Nucleoside Phosphorylase (Deoxyadenosine), EC 2.4.2.1
   2-deoxyadenosine + phosphate <-> 2-Deoxy-D-ribose 1-phosphate + Adenine  (cytosol)
   Genes: BN6468_RS11420 or BN6468_RS07415

3. Purine-Nucleoside Phosphorylase (Deoxyguanosine), EC 2.4.2.1, 2.4.2.4
   Deoxyguanosine + phosphate <-> 2-Deoxy-D-ribose 1-phosphate + Guanine  (cytosol)
   Genes: BN6468_RS07415 or BN6468_RS11420

4. Purine-Nucleoside Phosphorylase (Deoxyinosine), EC 2.4.2.1, 2.4.2.4
   Deoxyinosine + phosphate <-> 2-Deoxy-D-ribose 1-phosphate + Hypoxanthine  (cytosol)
   Genes: BN6468_RS11420 or BN6468_RS07415

5. Purine-Nucleoside Phosphorylase (Inosine), EC 2.4.2.1, 2.4.2.15
   Inosine + phosphate <-> Hypoxanthine + alpha-D-Ribose 1-phosphate  (cytosol)
   Genes: BN6468_RS07415 or BN6468_RS11420

6. Purine-Nucleoside Phosphorylase (Guanosine), EC 2.4.2.1, 2.4.2.15
   Guanosine + phosphate <-> Guanine + alpha-D-Ribose 1-phosphate  (cytosol)
   Genes: BN6468_RS11420 or BN6468_RS07415

7. Xanthine phosphoribosyltransferase, reversible, EC 2.4.2.22, 2.4.2.8
   Diphosphate + Xanthosine 5-phosphate <-> 5-Phospho-alpha-D-ribose 1-diphosphate + Xanthine  (cytosol)
   Genes: BN6468_RS06705

Genes: BN6468_RS10105, BN6468_RS11420, BN6468_RS07415, BN6468_RS06705